Organism: Olea europaea
Source: MapMan bin assignment (PLAZA 5.0)

Genes assigned to this bin (1):
- Oeu042663.2

MapMan bin: Protein homeostasis > protein quality control > ER Quality Control (ERQC) machinery > BiP chaperone system > co-chaperone (ERdj3a)
Identifier: 19.1.1.2.2
Parent bin: Protein homeostasis > protein quality control > ER Quality Control (ERQC) machinery > BiP chaperone system
